avpr1b
Organism: Xenopus tropicalis

Ligands in cell-cell communication lists:
1. avp: listed by ConnectomeDB2025; inferred from the human pair; PMID 10519430, 10780976, 12446593, 15084136, 16158071, 7929452, 9264324, 9322919, 9459574, 9864265, 9884074
2. oxt: listed by ConnectomeDB2025; inferred from the human pair; PMID 17283236